L-lysine biosynthesis via DAP pathway in Actinotalea ferrariae CF5-4

Class: Amino-acid biosynthesis. Proteins placed by automatic annotation (unreviewed entries).

Sub-pathway: (S)-tetrahydrodipicolinate from L-aspartate
Step 1 of 4: aspartate kinase (EC 2.7.2.4). Genes: N866_17130 (A0A021VRX6)
  L-aspartate + ATP = 4-phospho-L-aspartate + ADP [RHEA:23776]
Step 2 of 4: aspartate-semialdehyde dehydrogenase (EC 1.2.1.11). Genes: asd (N866_17125, A0A021VS42)
  L-aspartate 4-semialdehyde + phosphate + NADP(+) = 4-phospho-L-aspartate + NADPH + H(+) [RHEA:24284]
Step 3 of 4: 4-hydroxy-tetrahydrodipicolinate synthase (EC 4.3.3.7). Genes: dapA (N866_07425, A0A021VR91)
  L-aspartate 4-semialdehyde + pyruvate = (2S,4S)-4-hydroxy-2,3,4,5-tetrahydrodipicolinate + H2O + H(+) [RHEA:34171]
Step 4 of 4: 4-hydroxy-tetrahydrodipicolinate reductase (EC 1.17.1.8). Genes: dapB (N866_07460, A0A021VU15)
  (S)-2,3,4,5-tetrahydrodipicolinate + NADP(+) + H2O = (2S,4S)-4-hydroxy-2,3,4,5-tetrahydrodipicolinate + NADPH + H(+) [RHEA:35331]
  (S)-2,3,4,5-tetrahydrodipicolinate + NAD(+) + H2O = (2S,4S)-4-hydroxy-2,3,4,5-tetrahydrodipicolinate + NADH + H(+) [RHEA:35323]

Sub-pathway: LL-2,6-diaminopimelate from (S)-tetrahydrodipicolinate (succinylase route)
Step 1 of 3: 2,3,4,5-tetrahydropyridine-2,6-dicarboxylate N-succinyltransferase (EC 2.3.1.117). Genes: dapD (N866_17475, A0A021VRZ3)
  (S)-2,3,4,5-tetrahydrodipicolinate + succinyl-CoA + H2O = (S)-2-succinylamino-6-oxoheptanedioate + CoA [RHEA:17325]

Sub-pathway: DL-2,6-diaminopimelate from LL-2,6-diaminopimelate
Step 1 of 1: diaminopimelate epimerase (EC 5.1.1.7). Genes: dapF (N866_14375, A0A021VVW5)
  (2S,6S)-2,6-diaminopimelate = meso-2,6-diaminopimelate [RHEA:15393]

Sub-pathway: L-lysine from DL-2,6-diaminopimelate
Step 1 of 1: diaminopimelate decarboxylase (EC 4.1.1.20). Genes: lysA (N866_17335, A0A021VRX4)
  meso-2,6-diaminopimelate + H(+) = L-lysine + CO2 [RHEA:15101]
